One subsystem of EMBL GEMs Cellulomonas iranensis NBRC 101100 JCM 18110, a genome-scale metabolic model of Cellulomonas iranensis NBRC 101100 JCM 18110: 17 reactions and 4 genes.
The model file names no subsystems; reactions are grouped by the subsystem or pathway that their identifiers have in BiGG, VMH, KEGG or MetaCyc, so a group may be only a fragment of its pathway.

- H2O + Two disacharide linked murein units, pentapeptide crosslinked tetrapeptide (A2pm->D-ala) (middle of chain) -> Two linked disacharide pentapeptide and tetrapeptide murein units (uncrosslinked, middle of chain) in the periplasm. Murein D,D-endopeptidase (murein5px4p) (periplasm), encoded by WP_070320921.1.
- H2O + Three disacharide linked murein units (tetrapeptide crosslinked tetrapeptide (A2pm->D-ala) & tetrapeptide corsslinked tetrapeptide (A2pm->D-ala)) (middle of chain) -> Three disacharide linked murein units (tetrapeptide crosslinked tetrapeptide (A2pm->D-ala), one uncrosslinked tetrapaptide) (middle of chain) in the periplasm. Murein D,D-endopeptidase (murein4px4px4p) (periplasm), encoded by WP_070320921.1.
- Three disacharide linked murein units (tetrapeptide crosslinked tetrapeptide (A2pm->D-ala), one uncrosslinked tetrapaptide) (middle of chain) -> N-Acetyl-D-glucosamine(anhydrous)N-Acetylmuramyl-tetrapeptide + Two disacharide linked murein units, tetrapeptide corsslinked tetrapeptide (A2pm->D-ala) (middle of chain) in the periplasm. Murein lytic transglycosylase (murein4px4p4p) (periplasm), encoded by WP_070320063.1.
- N-Acetyl-D-glucosamine(anhydrous)N-Acetylmuramyl-tetrapeptide + H2O -> D-Alanine + N-Acetyl-D-glucosamine(anhydrous)N-Acetylmuramyl-tripeptide in the periplasm. N-Acetyl-D-glucosamine(anhydrous)N-Acetylmuramyl-tetrapeptide L,D-carboxypeptidase (periplasmic), no gene assigned.
- N-Acetyl-D-glucosamine(anhydrous)N-Acetylmuramyl-tripeptide + H2O -> L-alanine-D-glutamate-meso-2,6-diaminoheptanedioate + N-Acetyl-D-glucosamine(anhydrous)N-Acetylmuramic acid in the periplasm. N-Acetyl-D-glucosamine(anhydrous)N-Acetylmuramyl-tripeptide amidase (periplasm), no gene assigned.
- N-Acetyl-D-glucosamine(anhydrous)N-Acetylmuramyl-tetrapeptide [periplasm] + H+ [periplasm] -> N-Acetyl-D-glucosamine(anhydrous)N-Acetylmuramyl-tetrapeptide [cytosol] + H+ [cytosol]. GlcNAc-anhMurNAc tetrapeptide transport in via proton symport (periplasm), no gene assigned.
- N-Acetyl-D-glucosamine(anhydrous)N-Acetylmuramyl-tetrapeptide + H2O -> N-Acetyl-D-glucosamine + 1,6-anhydrous-N-Acetylmuramyl-tetrapeptide in the cytosol. N-Acetyl-D-glucosamine(anhydrous)N-Acetylmuramyl-tetrapeptide beta -1,4-N-acetylglucosaminidase, no gene assigned.
- N-Acetyl-D-glucosamine + ATP -> N-Acetyl-D-glucosamine 6-phosphate + ADP + H+ in the cytosol. N-acetylglucosamine kinase (EC 2.7.1.59), no gene assigned.
- 1,6-anhydrous-N-Acetylmuramyl-tetrapeptide + H2O -> L-alanine-D-glutamate-meso-2,6-diaminoheptanedioate-D-alanine + 1,6-anhydrous-N-Acetylmuramate in the cytosol. Anhydrous-N-Acetylmuramyl-tetrapeptide amidase, no gene assigned.
- L-alanine-D-glutamate-meso-2,6-diaminoheptanedioate-D-alanine + ATP + UDP-N-acetylmuramate -> ADP + H+ + Phosphate + UDP-N-acetylmuramoyl-L-alanyl-D-gamma-glutamyl-meso-2,6-diaminopimelate-D-alanine in the cytosol. UDP-N-acetylmuramate:L-alanyl-gamma-D-glutamyl-meso-diaminopimelate-D-alanine ligase, no gene assigned.
- H2O + UDP-N-acetylmuramoyl-L-alanyl-D-gamma-glutamyl-meso-2,6-diaminopimelate-D-alanine -> D-Alanine + UDP-N-acetylmuramoyl-L-alanyl-D-gamma-glutamyl-meso-2,6-diaminopimelate in the cytosol. UDP-N-acetylmuramoyl-L-alanyl-D-gamma-glutamyl-meso-2,6-diaminopimelate-D-alanine L,D-carboxypeptidase, no gene assigned.
- 1,6-anhydrous-N-Acetylmuramate + ATP + H2O -> N-acetylmuramate 6-phosphate + ADP + H+ in the cytosol. 1,6-anhydrous-N-Acetylmuramate kinase, no gene assigned.
- H2O + Two disacharide linked murein units, tetrapeptide corsslinked tetrapeptide (A2pm->D-ala) (middle of chain) -> Two linked disacharide tetrapeptide murein units (uncrosslinked, middle of chain) in the periplasm. Murein D,D-endopeptidase (murein4px4p) (periplasm), encoded by WP_070320921.1.
- Two linked disacharide tetrapeptide murein units (uncrosslinked, middle of chain) -> 2 N-Acetyl-D-glucosamine(anhydrous)N-Acetylmuramyl-tetrapeptide in the periplasm. Murein lytic transglycosylase (murein4p4p) (periplasm), encoded by WP_070320063.1.
- H2O + Two disacharide linked murein units, pentapeptide corsslinked tripeptide (A2pm->A2pm) (middle of chain) -> Two linked disacharide pentapeptide and tripeptide murein units (uncrosslinked, middle of chain) in the periplasm. Murein L,D-endopeptidase (murein5px3p) (periplasm), encoded by WP_046528129.1 or WP_082739972.1.
- Two linked disacharide tetrapeptide and tripeptide murein units (uncrosslinked, middle of chain) -> N-Acetyl-D-glucosamine(anhydrous)N-Acetylmuramyl-tripeptide + N-Acetyl-D-glucosamine(anhydrous)N-Acetylmuramyl-tetrapeptide in the periplasm. Murein lytic transglycosylase (murein4p3p) (periplasm), encoded by WP_070320063.1.
- Two linked disacharide tripeptide murein units (uncrosslinked, middle of chain) -> 2 N-Acetyl-D-glucosamine(anhydrous)N-Acetylmuramyl-tripeptide in the periplasm. Murein lytic transglycosylase (murein3p3p) (periplasm), encoded by WP_070320063.1.

Subsystem: Murein Recycling